Pathway: Neutrophil extracellular trap formation - Trachypithecus francoisi (Francois's langur)
KEGG pathway tfn04613
Organism: Trachypithecus francoisi (Francois's langur) (Eukaryotes > Animals > Mammals > Primates)
The steps and any description are KEGG's general ones. This genome's genes are matched to them by orthology.
Class: Organismal Systems > Immune system

## Interactions and regulation (reference wiring, genes placed by orthology)
117074580 [FCGR3] activates SYK.
SYK activates MAP3K7.
MAP3K7 activates MAP2K1/MAP2K2 by phosphorylation.
MAP2K1/MAP2K2 activates MAPK3/MAPK1 by phosphorylation.
MAPK3/MAPK1 indirectly activates the complex of CYBB + 117088204 [CYBA] + NCF1 + NCF2 + RAC1/RAC2/117085754 [RAC1] + NCF4.
The complex of CYBB + 117088204 [CYBA] + NCF1 + NCF2 + RAC1/RAC2/117085754 [RAC1] + NCF4 activates Hydrogen peroxide/Superoxide.
Hydrogen peroxide/Superoxide indirectly activates ELANE.
ELANE changes state to ELANE.
RAF1/117084479 [RAF1] activates MAP2K1/MAP2K2 by phosphorylation.
TLR7/TLR8 indirectly activates the complex of CYBB + 117088204 [CYBA] + NCF1 + NCF2 + RAC1/RAC2/117085754 [RAC1] + NCF4.
12-O-Tetradecanoylphorbol 13-acetate indirectly activates PRKCA/PRKCB/PRKCG.
PRKCA/PRKCB/PRKCG activates ATG7.
PRKCA/PRKCB/PRKCG indirectly activates the complex of CYBB + 117088204 [CYBA] + NCF1 + NCF2 + RAC1/RAC2/117085754 [RAC1] + NCF4.
117069568 [IGH] group (117069568 [IGH], 117069583 [IGH], 117069585 [IGH], 117069725 [IGH], 117069765 [IGH], 117084140 [IGH]) binds FCGR1A and FCGR2A.
FCGR2A binds SYK.
SYK activates PLCB4 group (PLCB4, PLCB1, PLCB2, PLCB3, PLCG1, PLCG2) and PIK3CA group (PIK3CA, PIK3CB, PIK3CD, PIK3R1, PIK3R2, PIK3R3).
SYK indirectly activates MAPK3/MAPK1.
PLCB4 group activates Diacylglycerol and D-myo-Inositol 1,4,5-trisphosphate.
Diacylglycerol activates PRKCA/PRKCB/PRKCG.
PIK3CA group activates Phosphatidylinositol-3,4,5-trisphosphate.
Phosphatidylinositol-3,4,5-trisphosphate activates AKT1/AKT3/AKT2 and NFKB1/RELA.
AKT1/AKT3/AKT2 indirectly activates MTOR.
MTOR indirectly activates ATG7.
SRC activates FCGR1A, FCGR2A, ITGAM/ITGB2/117090698 [ITGB2], ITGAL/ITGB2/117090698 [ITGB2], CLEC7A/117085637 [CLEC7A], ITGAM, 117075393 [CR1]/117075394 [CR1] and C5AR1.
CLEC7A/117085637 [CLEC7A] binds SYK.
ITGAL/ITGB2/117090698 [ITGB2] binds SYK.
ITGAM/ITGB2/117090698 [ITGB2] binds SYK.
C5AR1 binds SYK.
C5AR1 indirectly activates Calcium cation.
Calcium cation indirectly activates PADI4.
PADI4 changes state to PADI4.
117075393 [CR1]/117075394 [CR1] binds SYK.
117075393 [CR1]/117075394 [CR1] indirectly activates Calcium cation.
ITGAM binds SYK.
ITGAM indirectly activates Calcium cation.
VDAC1 group (VDAC1, VDAC2, VDAC3, SLC25A6, SLC25A5, SLC25A31, SLC25A4, PPIF, 117098307 [VDAC1], 117077936 [SLC25A4S]) indirectly activates Hydrogen peroxide/Superoxide.
MPO changes state to MPO.
beta-D-Glucan activates ITGAM/ITGB2/117090698 [ITGB2] and ITGAL/ITGB2/117090698 [ITGB2].
beta-D-Glucan activates CLEC7A/117085637 [CLEC7A].
Mannan activates ITGAM/ITGB2/117090698 [ITGB2] and ITGAL/ITGB2/117090698 [ITGB2].
Formylmethionyl-leucyl-phenylalanine methyl ester activates FPR1/FPR2.
FPR1/FPR2 indirectly activates PLCB4 group and PIK3CA group.
C3 activates ITGAM.
C3 activates 117075393 [CR1]/117075394 [CR1].
C5 activates C5AR1.
Lipopolysaccharide activates 117086043 [TLR2] and TLR4.
TLR4 indirectly activates MAPK13 group (MAPK13, MAPK14, MAPK12, MAPK11).
117086043 [TLR2] indirectly activates MAPK3/MAPK1.
The complex of ITGA2B + ITGB3 binds FGA/FGB/FGG.
FGA/FGB/FGG binds ITGAM/ITGB2/117090698 [ITGB2].
HMGB1 group (HMGB1, 117085285 [HMGB1], 117095310 [HMGB1], 117097444 [HMGB1]) activates 117086043 [TLR2] and TLR4.
VWF binds ITGAM/ITGB2/117090698 [ITGB2].
117080360 [CASP4] activates GSDMD.
HMGB1 group activates AGER.
CASP1/117080362 [CASP1] activates GSDMD.

## Genes
PIK3CA (117083761): phosphatidylinositol 4,5-bisphosphate 3-kinase catalytic subunit alpha isoform isoform X1 [K00922; EC 2.7.1.153]
PIK3CB (117084122): phosphatidylinositol 4,5-bisphosphate 3-kinase catalytic subunit beta isoform [K00922; EC 2.7.1.153]
PIK3CD (117093348): phosphatidylinositol 4,5-bisphosphate 3-kinase catalytic subunit delta isoform isoform X1 [K00922; EC 2.7.1.153]
PLCG1 (117068778): 1-phosphatidylinositol 4,5-bisphosphate phosphodiesterase gamma-1 isoform X1 [K01116; EC 3.1.4.11]
CTSG (117069889): cathepsin G [K01319; EC 3.4.21.20]
ELANE (117074366): neutrophil elastase [K01327; EC 3.4.21.37]
CASP1 (117080358): caspase-1 [K01370; EC 3.4.22.36]
117080362: caspase-1-like isoform X1 [K01370; EC 3.4.22.36]
NFKB1 (117085710): nuclear factor NF-kappa-B p105 subunit isoform X1 [K02580]
PIK3R1 (117065206): phosphatidylinositol 3-kinase regulatory subunit alpha isoform X1 [K02649]
PIK3R2 (117075022): phosphatidylinositol 3-kinase regulatory subunit beta [K02649]
PIK3R3 (117092662): phosphatidylinositol 3-kinase regulatory subunit gamma isoform X1 [K02649]
PRKCA (117067396): protein kinase C alpha type isoform X1 [K02677; EC 2.7.11.13]
VWF (117090655): von Willebrand factor [K03900]
FGA (117086051): fibrinogen alpha chain [K03903]
FGB (117086050): fibrinogen beta chain [K03904]
FGG (117086053): fibrinogen gamma chain isoform X1 [K03905]
C3 (117075829): complement C3 [K03990]
C5 (117098742): complement C5 isoform X1 [K03994]
C5AR1 (117091470): C5a anaphylatoxin chemotactic receptor 1 [K04010]
117075393: complement receptor type 1 isoform X1 [K04011]
117075394: complement receptor type 1-like [K04011]
FPR1 (117091693): formyl peptide receptor 1 [K04172]
FPR2 (117091692): formyl peptide receptor-like [K04173]
RAF1 (117083269): RAF proto-oncogene serine/threonine-protein kinase isoform X1 [K04366; EC 2.7.11.1]
117084479: LOW QUALITY PROTEIN: RAF proto-oncogene serine/threonine-protein kinase-like [K04366; EC 2.7.11.1]
MAP2K1 (117070473): dual specificity mitogen-activated protein kinase kinase 1 [K04368; EC 2.7.12.2]
MAP2K2 (117076490): dual specificity mitogen-activated protein kinase kinase 2 [K04369; EC 2.7.12.2]
MAPK3 (117087606): mitogen-activated protein kinase 3 isoform X1 [K04371; EC 2.7.11.24]
MAPK1 (117096627): mitogen-activated protein kinase 1 [K04371; EC 2.7.11.24]
RAC1 (117073672): ras-related C3 botulinum toxin substrate 1 isoform X1 [K04392]
117085754: ras-related C3 botulinum toxin substrate 1-like [K04392]
117080360: caspase-4 [K04394; EC 3.4.22.57, 3.4.22.64]
MAP3K7 (117097099): mitogen-activated protein kinase kinase kinase 7 isoform X1 [K04427; EC 2.7.11.25]
MAPK13 (117087120): mitogen-activated protein kinase 13 isoform X1 [K04441; EC 2.7.11.24]
MAPK14 (117087121): mitogen-activated protein kinase 14 isoform X1 [K04441; EC 2.7.11.24]
MAPK12 (117096273): mitogen-activated protein kinase 12 isoform X1 [K04441; EC 2.7.11.24]
MAPK11 (117096276): mitogen-activated protein kinase 11 [K04441; EC 2.7.11.24]
AKT1 (117071286): RAC-alpha serine/threonine-protein kinase [K04456; EC 2.7.11.1]
AKT3 (117076331): RAC-gamma serine/threonine-protein kinase isoform X1 [K04456; EC 2.7.11.1]
AKT2 (117091956): RAC-beta serine/threonine-protein kinase isoform X1 [K04456; EC 2.7.11.1]
RELA (117081405): transcription factor p65 [K04735]
TLR7 (117077597): LOW QUALITY PROTEIN: toll-like receptor 7 [K05404]
ACTG1 (117066827): actin, cytoplasmic 2 [K05692]
ACTB (117072721): actin, cytoplasmic 1 [K05692]
117081956: actin, cytoplasmic 1-like [K05692]
117083152: actin [K05692]
117094375: LOW QUALITY PROTEIN: actin-like [K05692]
SRC (117068749): proto-oncogene tyrosine-protein kinase Src [K05704; EC 2.7.10.2]
ITGAL (117087649): integrin alpha-L isoform X1 [K05718]
SYK (117098357): tyrosine-protein kinase SYK isoform X1 [K05855; EC 2.7.10.2]
PLCB4 (117068469): 1-phosphatidylinositol 4,5-bisphosphate phosphodiesterase beta-4 isoform X1 [K05858; EC 3.1.4.11]
PLCB1 (117068471): 1-phosphatidylinositol 4,5-bisphosphate phosphodiesterase beta-1 isoform X1 [K05858; EC 3.1.4.11]
PLCB2 (117070870): 1-phosphatidylinositol 4,5-bisphosphate phosphodiesterase beta-2 isoform X1 [K05858; EC 3.1.4.11]
PLCB3 (117080608): 1-phosphatidylinositol 4,5-bisphosphate phosphodiesterase beta-3 [K05858; EC 3.1.4.11]
PLCG2 (117088112): 1-phosphatidylinositol 4,5-bisphosphate phosphodiesterase gamma-2 [K05859; EC 3.1.4.11]
VDAC1 (117065867): voltage-dependent anion-selective channel protein 1 [K05862]
117098307: voltage-dependent anion-selective channel protein 1-like [K05862]
SLC25A6 (117076189): ADP/ATP translocase 3 [K05863]
SLC25A5 (117077276): ADP/ATP translocase 2 [K05863]
117077936: ADP/ATP translocase 2-like [K05863]
SLC25A31 (117085890): ADP/ATP translocase 4 isoform X1 [K05863]
SLC25A4 (117086204): ADP/ATP translocase 1 [K05863]
HDAC1 (117092947): histone deacetylase 1 [K06067; EC 3.5.1.98]
117094391: histone deacetylase 1-like [K06067; EC 3.5.1.98]
HDAC2 (117096953): histone deacetylase 2 isoform X1 [K06067; EC 3.5.1.98]
GP1BA (117067861): platelet glycoprotein Ib alpha chain [K06261]
ITGAM (117087699): integrin alpha-M isoform X1 [K06461]
117074580: low affinity immunoglobulin gamma Fc region receptor III isoform X1 [K06463]
117090698: LOW QUALITY PROTEIN: integrin beta-2-like [K06464]
ITGB2 (117096348): LOW QUALITY PROTEIN: integrin beta-2 [K06464]
FCGR2A (117074579): low affinity immunoglobulin gamma Fc region receptor II-a isoform X1 [K06472]
ITGA2B (117066881): integrin alpha-IIb isoform X1 [K06476]
ITGB3 (117067460): integrin beta-3 isoform X1 [K06493]
SELP (117074512): P-selectin isoform X1 [K06496]
FCGR1A (117075485): high affinity immunoglobulin gamma Fc receptor I isoform X1 [K06498]
117069568: immunoglobulin heavy chain [K06856]
117069583: immunoglobulin heavy chain [K06856]
117069585: immunoglobulin heavy chain [K06856]
117069725: immunoglobulin heavy chain [K06856]
117069765: immunoglobulin heavy chain [K06856]
117084140: immunoglobulin heavy chain [K06856]
MTOR (117093322): serine/threonine-protein kinase mTOR isoform X1 [K07203; EC 2.7.11.1]
RAC2 (117070036): ras-related C3 botulinum toxin substrate 2 [K07860]
117088204: cytochrome b-245, alpha polypeptide [K08009]
NCF2 (117074547): neutrophil cytosol factor 2 isoform X1 [K08010]
NCF1 (117072588): neutrophil cytosol factor 1 [K08011]
NCF4 (117095969): neutrophil cytosol factor 4 isoform X1 [K08012]
ATG7 (117083256): ubiquitin-like modifier-activating enzyme ATG7 isoform X1 [K08337]
PPIF (117082093): peptidyl-prolyl cis-trans isomerase F, mitochondrial isoform X1 [K09565; EC 5.2.1.8]
AQP9 (117070592): aquaporin-9 isoform X1 [K09877]
117085637: C-type lectin domain family 7 member A-like isoform X1 [K10074]
CLEC7A (117090799): C-type lectin domain family 7 member A isoform X1 [K10074]
117086043: toll-like receptor 2 [K10159]
TLR4 (117098762): toll-like receptor 4 isoform X1 [K10160]
TLR8 (117077288): toll-like receptor 8 isoform X1 [K10170]
MPO (117067295): myeloperoxidase [K10789; EC 1.11.2.2]
117085285: high mobility group protein B1-like [K10802]
117095310: high mobility group protein B1-like [K10802]
117097444: high mobility group protein B1-like [K10802]
HMGB1 (117097800): high mobility group protein B1 [K10802]
117064072: histone H2A.Z-like [K11251]
117064124: histone H2A.Z [K11251]
117065844: core histone macro-H2A.1 isoform X1 [K11251]
117073316: histone H2A.V isoform X1 [K11251]
117075192: histone H2A type 3 [K11251]
117075504: histone H2A type 2-A [K11251]
117075505: histone H2A type 2-A [K11251]
117075506: histone H2A type 2-A [K11251]
117075507: histone H2A type 2-A [K11251]
117075508: histone H2A type 2-B [K11251]
117075509: histone H2A type 2-C [K11251]
117075990: histone H2A type 2-B [K11251]
117075991: histone H2A type 2-C [K11251]
117077296: histone H2A-Bbd type 2/3-like isoform X1 [K11251]
117078354: histone H2A-Bbd type 2/3 [K11251]
117080404: histone H2AX [K11251]
117082573: core histone macro-H2A.2 [K11251]
117086823: histone H2A type 1-A [K11251]
117086835: histone H2A type 1-C [K11251]
117086854: histone H2A type 1 [K11251]
117086855: histone H2A type 1 [K11251]
117086856: histone H2A type 1-J [K11251]
117086857: histone H2A type 1-H [K11251]
117086875: histone H2A type 1-H-like [K11251]
117086880: histone H2A type 1 [K11251]
117086882: histone H2A type 1 [K11251]
117088332: histone H2A type 1-B [K11251]
117088333: histone H2A type 1-D [K11251]
117088334: histone H2A type 1-B [K11251]
117088500: uncharacterized protein LOC117088500 [K11251]
117090467: histone H2A.J [K11251]
117092023: histone H2A.Z-like [K11251]
117072344: late histone H2B.L4 [K11252]
117074431: histone H2B type 3-A-like [K11252]
117075193: histone H2B type 3-B [K11252]
117075510: histone H2B type 2-E [K11252]
117075511: histone H2B type 2-F [K11252]
117075993: histone H2B type 2-E [K11252]
117077575: histone H2B type F-M [K11252]
117077703: LOW QUALITY PROTEIN: histone H2B type F-M [K11252]
117078286: histone H2B type W-T-like [K11252]
117086824: histone H2B type 1-A [K11252]
117086837: histone H2B type 1-C/E/F/G/I [K11252]
117086858: histone H2B type 1-K [K11252]
117086860: histone H2B type 1-J [K11252]
117086861: histone H2B type 1-F/J/L [K11252]
117086862: histone H2B type 1-M [K11252]
117086881: histone H2B type 1-N [K11252]
117086884: histone H2B type 1-O [K11252]
117088328: histone H2B type 1-M-like [K11252]
117088335: histone H2B type 1-F/J/L-like [K11252]
117088336: histone H2B type 1-C/E/F/G/I [K11252]
117088337: histone H2B type 1-C/E/F/G/I [K11252]
117088338: histone H2B type 1-C/E/F/G/I [K11252]
117088339: histone H2B type 1-C/E/F/G/I [K11252]
117088340: histone H2B type 1-B [K11252]
117090475: histone H2B type W-T [K11252]
117090483: histone H2B type F-M-like [K11252]
117091306: histone H2B type W-T [K11252]
117062377: histone H3.3A-like [K11253]
117063076: histone H3.3A-like [K11253]
117064782: histone H3.Y [K11253]
117066017: histone H3.v1-like [K11253]
117066692: histone H3.3A [K11253]
117074138: uncharacterized protein LOC117074138 [K11253]
117074151: histone H3.3A [K11253]
117074511: histone H3.3A-like [K11253]
H3-4 (117075318): histone H3.1 [K11253]
117075503: histone H3 [K11253]
117075587: histone H3.3A-like [K11253]
117076261: histone H3.3A [K11253]
117076522: histone H3.3A-like [K11253]
117076640: histone H3.3A-like [K11253]
117078466: histone H3.3A-like [K11253]
117078507: LOW QUALITY PROTEIN: histone H3-like centromeric protein HTR12 [K11253]
117079318: histone H3.3A-like [K11253]
117085069: histone H3.3A-like [K11253]
117085389: histone H3.3A-like [K11253]
117085923: histone H3.3A-like [K11253]
117086853: histone H3.1 [K11253]
117086876: histone H3.1 isoform X1 [K11253]
117086878: histone H3.1 [K11253]
117088329: histone H3.1 [K11253]
117088330: histone H3.1 [K11253]
117088346: histone H3.1-like [K11253]
117088347: histone H3.1-like [K11253]
117088497: uncharacterized protein LOC117088497 [K11253]
117089826: histone H3.3A-like [K11253]
117093516: histone H3.3A-like [K11253]
117095904: histone H3.3A-like [K11253]
117098266: histone H3.3A-like [K11253]
HAT1 (117094860): histone acetyltransferase type B catalytic subunit [K11303; EC 2.3.1.48]
HDAC3 (117065699): histone deacetylase 3 isoform X1 [K11404; EC 3.5.1.98]
HDAC8 (117077734): LOW QUALITY PROTEIN: histone deacetylase 8 [K11405; EC 3.5.1.98]
HDAC5 (117066896): histone deacetylase 5 isoform X1 [K11406; EC 3.5.1.98]
HDAC4 (117094309): histone deacetylase 4 isoform X1 [K11406; EC 3.5.1.98]
HDAC6 (117077325): LOW QUALITY PROTEIN: histone deacetylase 6 [K11407; EC 3.5.1.98]
HDAC7 (117090220): histone deacetylase 7 isoform X1 [K11408; EC 3.5.1.98]
HDAC9 (117073606): histone deacetylase 9 isoform X1 [K11409; EC 3.5.1.98]
HDAC11 (117083288): histone deacetylase 11 isoform X1 [K11418; EC 3.5.1.98]
CAMP (117080792): cathelicidin antimicrobial peptide [K13916]
VDAC2 (117082746): voltage-dependent anion-selective channel protein 2 isoform X1 [K15040]
VDAC3 (117095701): voltage-dependent anion-selective channel protein 3 isoform X1 [K15041]
HDAC10 (117096271): polyamine deacetylase HDAC10 isoform X1 [K18671; EC 3.5.1.98]
PRKCB (117087485): protein kinase C beta type isoform X1 [K19662; EC 2.7.11.13]
PRKCG (117091710): protein kinase C gamma type isoform X1 [K19663; EC 2.7.11.13]
AGER (117086989): advanced glycosylation end product-specific receptor isoform X1 [K19722]
GSDMD (117078831): gasdermin-D isoform X1 [K20917]
CYBB (117078537): NADPH oxidase 2 [K21421; EC 1.-.-.-]
AZU1 (117076507): azurocidin [K24665]
PADI4 (117093231): protein-arginine deiminase type-4 isoform X1 [K24669; EC 3.5.3.15]
